One subsystem of Corynebacterium-Pseudopelargi (paromita98/RECONSTRUCTION-OF-GENOME-SCALE-METABOLIC-MODEL), a genome-scale metabolic model of Corynebacterium pseudopelargi: 6 reactions and 2 genes.

- 2-Oxoglutarate + L-Tryptophan ⇌ L-Glutamate + Indolepyruvate in the cytosol. L-Tryptophan:2-oxoglutarate aminotransferase (EC 2.6.1.1, 2.6.1.57, 2.6.1.27), no gene assigned. KEGG R00684; MetaNetX MNXR104947.
- 2-Oxoglutarate + L-Phenylalanine ⇌ L-Glutamate + Phenylpyruvate in the cytosol. L-Phenylalanine:2-oxoglutarate aminotransferase (EC 2.6.1.1, 2.6.1.57, 2.6.1.27), no gene assigned. MetaNetX MNXR102631.
- 2-Oxoglutarate + 5-Hydroxy-L-tryptophan ⇌ L-Glutamate + 5-Hydroxyindolepyruvate in the cytosol. 5-Hydroxy-L-tryptophan:2-oxoglutarate aminotransferase (EC 2.6.1.1, 2.6.1.57, 2.6.1.27), no gene assigned. MetaNetX MNXR107675.
- H+ + Pretyrosine → H2O + CO2 + L-Phenylalanine in the cytosol. L-arogenate hydro-lyase (decarboxylating; L-phenylalanine-forming) (EC 4.2.1.51), encoded by NZ_CP033898_1_159177_160082. KEGG R00691; MetaNetX MNXR95958.
- Chorismate → Prephenate in the cytosol. Chorismate pyruvatemutase (EC 5.4.99.5), encoded by NZ_CP033898_1_159168_160082. KEGG R01715; MetaNetX MNXR96708.
- H+ + Prephenate → H2O + CO2 + Phenylpyruvate in the cytosol. prephenate hydro-lyase (decarboxylating; phenylpyruvate-forming) (EC 4.2.1.51), encoded by NZ_CP033898_1_159177_160082. MetaNetX MNXR103123.

Subsystem: L-phenylalanine biosynthesis I